Organism: Eragrostis curvula
Source: MapMan bin assignment (PLAZA 5.0)

Genes assigned to this bin (1):
- EJB05_31669

MapMan bin: Protein modification > targeting peptide maturation > plastid > plastidial protease (EGY)
Identifier: 18.11.3.1
Parent bin: Protein modification > targeting peptide maturation > plastid
